Tetrahydrofolate biosynthesis in Pelagirhabdus alkalitolerans

Class: Cofactor biosynthesis. Proteins placed by automatic annotation (unreviewed entries).

Sub-pathway: 2-amino-4-hydroxy-6-hydroxymethyl-7,8-dihydropteridine diphosphate from 7,8-dihydroneopterin triphosphate
Step 3 of 4: dihydroneopterin aldolase (EC 4.1.2.25). Genes: SAMN05421734_1115 (A0A1G6MFQ6)
  7,8-dihydroneopterin = 6-hydroxymethyl-7,8-dihydropterin + glycolaldehyde [RHEA:10540]
Step 4 of 4: 2-amino-4-hydroxy-6-hydroxymethyldihydropteridine diphosphokinase (EC 2.7.6.3). Genes: SAMN05421734_1114 (A0A1G6MG63)
  6-hydroxymethyl-7,8-dihydropterin + ATP = (7,8-dihydropterin-6-yl)methyl diphosphate + AMP + H(+) [RHEA:11412]

Sub-pathway: 7,8-dihydrofolate from 2-amino-4-hydroxy-6-hydroxymethyl-7,8-dihydropteridine diphosphate and 4-aminobenzoate
Step 1 of 2: dihydropteroate synthase (EC 2.5.1.15). Genes: SAMN05421734_1116 (A0A1G6MFU4)
  (7,8-dihydropterin-6-yl)methyl diphosphate + 4-aminobenzoate = 7,8-dihydropteroate + diphosphate [RHEA:19949]

Sub-pathway: 5,6,7,8-tetrahydrofolate from 7,8-dihydrofolate
Step 1 of 1: dihydrofolate reductase (EC 1.5.1.3). Genes: SAMN05421734_102383 (A0A1G6H9L4)
  (6S)-5,6,7,8-tetrahydrofolate + NADP(+) = 7,8-dihydrofolate + NADPH + H(+) [RHEA:15009]
